One subsystem of Path2Models BMID000000141857, a genome-scale metabolic model of Exiguobacterium sp. (strain ATCC BAA-1283 / AT1b): 17 reactions and 20 genes.
The model assigns no subsystems; reactions are grouped by the KEGG pathway of their KEGG reaction, so a group may be only a fragment of its pathway. Arrows are two-way because the pipeline did not curate directions.

1. 1-Deoxy-D-xylulose-5-phosphate pyruvate-lyase (carboxylating), EC 2.2.1.7
   H(+) + pyruvate + D-glyceraldehyde 3-phosphate <-> CO(2) + 1-deoxy-D-xylulose 5-phosphate(2-)  (intracellular)
   Genes: EAT1b_0518 or MetaCyc_GI4R_520_MONOMER

2. 1-Deoxy-D-xylulose-5-phosphate isomeroreductase, EC 1.1.1.267
   H(+) + NADPH + 1-deoxy-D-xylulose 5-phosphate(2-) <-> 2-C-methyl-D-erythritol 4-phosphate(2-) + NADP(+)  (intracellular)
   Genes: EAT1b_2948 or MetaCyc_GI4R_3046_MONOMER

3. CTP: 2-C-Methyl-D-erythritol 4-phosphate cytidylyltransferase, EC 2.7.7.60
   H(+) + diphosphate(3-) + 4-CDP-2-C-methyl-D-erythritol(2-) <-> H(+) + 2-C-methyl-D-erythritol 4-phosphate(2-) + CTP(3-)  (intracellular)
   Genes: EAT1b_1658 or MetaCyc_GI4R_1677_MONOMER

4. dimethyallyl diphosphate:NADP+ oxidoreductase, EC 1.17.1.2
   Dimethylallyl diphosphate + H2O + NADP(+) <-> H(+) + NADPH + 1-hydroxy-2-methyl-2-(E)-butenyl 4-diphosphate  (intracellular)
   Genes: EAT1b_0585 or MetaCyc_GI4R_589_MONOMER

5. (E)-4-hydroxy-3-methylbut-2-en-1-yl-diphosphate:oxidized ferredoxin oxidoreductase (hydrating), EC 1.17.7.1
   H(+) + 2-C-methyl-D-erythritol 2,4-cyclic diphosphate(2-) + 2 reduced ferredoxin <-> 2 oxidized ferredoxin + H2O + 1-hydroxy-2-methyl-2-(E)-butenyl 4-diphosphate  (intracellular)
   Genes: EAT1b_0571 or MetaCyc_GI4R_575_MONOMER

6. R08210, EC 1.17.1.2
   Dimethylallyl diphosphate + H2O + NAD(+) <-> H(+) + NADH(2-) + 1-hydroxy-2-methyl-2-(E)-butenyl 4-diphosphate  (intracellular)
   Genes: EAT1b_0585

7. isopentenyl-diphosphate:NAD(P)+ oxidoreductase, EC 1.17.1.2
   H2O + NADP(+) + Isopentenyl diphosphate <-> H(+) + NADPH + 1-hydroxy-2-methyl-2-(E)-butenyl 4-diphosphate  (intracellular)
   Genes: EAT1b_0585 or MetaCyc_GI4R_589_MONOMER

8. isopentenyl-diphosphate:NAD+ oxidoreductase, EC 1.17.1.2
   H2O + NAD(+) + Isopentenyl diphosphate <-> H(+) + NADH(2-) + 1-hydroxy-2-methyl-2-(E)-butenyl 4-diphosphate  (intracellular)
   Genes: EAT1b_0585

9. 2-trans,6-trans-farnesol:NADP+ 1-oxidoreductase, EC 1.1.1.216
   H(+) + (2E,6E)-farnesal + NADPH <-> (2E,6E)-farnesol + NADP(+)  (intracellular)

10. ATP:4-(Cytidine 5'-diphospho)-2-C-methyl-D-erythritol 2-phosphotransferase, EC 2.7.1.148
   H(+) + 4-CDP-2-C-methyl-D-erythritol 2-phosphate + ADP <-> 4-CDP-2-C-methyl-D-erythritol(2-) + ATP  (intracellular)
   Genes: EAT1b_1691 or MetaCyc_GI4R_1715_MONOMER

11. 2-Phospho-4-(cytidine 5'-diphospho)-2-C-methyl-D-erythritol CMP-lyase (cyclizing), EC 4.6.1.12
   4-CDP-2-C-methyl-D-erythritol 2-phosphate <-> 2-C-methyl-D-erythritol 2,4-cyclic diphosphate(2-) + CMP  (intracellular)
   Genes: EAT1b_1657 or MetaCyc_GI4R_1676_MONOMER

12. Isopentenyl-diphosphate delta3-delta2-isomerase, EC 5.3.3.2
   Dimethylallyl diphosphate <-> Isopentenyl diphosphate  (intracellular)

13. GPPSYN-RXN, EC 2.5.1.1, 2.5.1.10, 2.5.1.29
   Dimethylallyl diphosphate + Isopentenyl diphosphate <-> Geranyl diphosphate + diphosphate(3-)  (intracellular)
   Genes: EAT1b_0519

14. Geranyl-diphosphate:isopentenyl-diphosphate geranyltrans-transferase, EC 2.5.1.1, 2.5.1.10, 2.5.1.29
   Geranyl diphosphate + Isopentenyl diphosphate <-> diphosphate(3-) + Farnesyl diphosphate  (intracellular)
   Genes: EAT1b_0519

15. (2E,6E)-farnesyl-diphosphate:isopentenyl-diphosphate cistransferase (adding 8 isopentenyl units), EC 2.5.1.31
   Farnesyl diphosphate + 8 Isopentenyl diphosphate <-> 8 diphosphate(3-) + Undecaprenyl diphosphate  (intracellular)
   Genes: EAT1b_2946 or MetaCyc_GI4R_3044_MONOMER

16. trans,trans-Farnesyl-diphosphate:isopentenyl-diphosphate farnesyltranstransferase, EC 2.5.1.29
   Farnesyl diphosphate + Isopentenyl diphosphate <-> diphosphate(3-) + Geranylgeranyl diphosphate  (intracellular)
   Genes: EAT1b_0519

17. (2E,6E)-farnesyl-diphosphate:isopentenyl-diphosphate farnesyltranstransferase (adding 4 isopentenyl units), EC 2.5.1.30
   Farnesyl diphosphate + 4 Isopentenyl diphosphate <-> 4 diphosphate(3-) + all-trans-Heptaprenyl diphosphate  (intracellular)
   Genes: EAT1b_2993 or EAT1b_2995 or MetaCyc_GI4R_3093_MONOMER

Genes: EAT1b_0518, MetaCyc_GI4R_520_MONOMER, EAT1b_2948, MetaCyc_GI4R_3046_MONOMER, EAT1b_1658, MetaCyc_GI4R_1677_MONOMER, EAT1b_1691, MetaCyc_GI4R_1715_MONOMER, EAT1b_1657, MetaCyc_GI4R_1676_MONOMER, EAT1b_0571, MetaCyc_GI4R_575_MONOMER, EAT1b_0585, MetaCyc_GI4R_589_MONOMER, EAT1b_0519, EAT1b_2946, MetaCyc_GI4R_3044_MONOMER, EAT1b_2993, EAT1b_2995, MetaCyc_GI4R_3093_MONOMER

Subsystem: Terpenoid backbone biosynthesis